Organism: Zea mays
Source: MapMan bin assignment (PLAZA 5.0)

Genes assigned to this bin (2):
- LOC100194061 (nucleoporin p58/p45)
- LOC100282882 (nucleoporin p58/p45)

MapMan bin: Protein translocation > nucleus > nucleocytoplasmic transport > nuclear pore complex (NPC) > central subcomplex > nucleoporin (NUP58)
Identifier: 23.5.1.1.6.3
Parent bin: Protein translocation > nucleus > nucleocytoplasmic transport > nuclear pore complex (NPC) > central subcomplex
